Organism: Pavo cristatus. Proteins placed by automatic annotation (unreviewed entries).

Member: tRNA(Phe) 7-[(3-amino-3-carboxypropyl)-4-demethylwyosine(37)-N(4)]-methyltransferase (EC 2.1.1.282). Genes: ENSPSTG00000002088.1 (A0A8C9END2)
  4-demethyl-7-[(3S)-3-amino-3-carboxypropyl]wyosine(37) in tRNA(Phe) + S-adenosyl-L-methionine = 7-[(3S)-3-amino-3-carboxypropyl]wyosine(37) in tRNA(Phe) + S-adenosyl-L-homocysteine + H(+) [RHEA:36635]
Member: tRNA(Phe) {7-[3-amino-3-(methoxycarbonyl)propyl]wyosine(37)-N}-methoxycarbonyltransferase (EC 2.3.1.231); tRNA(Phe) [7-(3-amino-3-carboxypropyl)wyosine(37)-O]-methyltransferase (EC 2.1.1.290). Genes: ENSPSTG00000017247.1 (A0A8C9FZI6)
  7-[(3S)-(3-amino-3-methoxycarbonyl)propyl]wyosine(37) in tRNA(Phe) + S-adenosyl-L-methionine + CO2 = wybutosine(37) in tRNA(Phe) + S-adenosyl-L-homocysteine + 2 H(+) [RHEA:37119]
  7-[(3S)-3-amino-3-carboxypropyl]wyosine(37) in tRNA(Phe) + S-adenosyl-L-methionine = 7-[(3S)-(3-amino-3-methoxycarbonyl)propyl]wyosine(37) in tRNA(Phe) + S-adenosyl-L-homocysteine [RHEA:36903]

Pathway: wybutosine-tRNA(Phe) biosynthesis (trna modification) in Pavo cristatus.
